# Photosynthesis > photophosphorylation > photosystem II > assembly > assembly factor (LTO1)

Organism: Acer truncatum
Source: MapMan bin assignment (PLAZA 5.0)

Genes assigned to this bin (1):
- Atru.chr3.926

Identifier: 1.1.1.3.18
Parent bin: Photosynthesis > photophosphorylation > photosystem II > assembly
